microRNA family: miR-125-5p/351-5p (seed CCCUGAG)
Species: Mus musculus
Database: TargetScanHuman 8.0
Description: Members: mmu-miR-125a-5p UCCCUGAGACCCUUUAACCUGUGA; mmu-miR-125b-5p UCCCUGAGACCCUAACUUGUGA; mmu-miR-351-5p UCCCUGAGGAGCCCUUUGAGCCUG; mmu-miR-6367 UCCCUGAGACCCUGGUUCAGGA; mmu-miR-6394 UCCCUGAGUGGGGCCAGGUCU
Method: default predictions from seed matches in 3' UTRs; a lower score predicts stronger repression; sites lie in this species' sequence aligned to the human 3' UTR, and genes are matched by the human symbol

Cumulative weighted context++ score -0.4 or lower (144):
- Triap1 (TP53 regulated inhibitor of apoptosis 1)
- Vdr (vitamin D (1,25-dihydroxyvitamin D3) receptor)
- Dram2 (DNA-damage regulated autophagy modulator 2)
- Abtb1 (ankyrin repeat and BTB domain containing 1)
- Slc35a4 (solute carrier family 35, member A4)
- Irf4 (interferon regulatory factor 4)
- Lbh (limb-bud and heart)
- Bap1 (Brca1 associated protein 1)
- Mapk12 (mitogen-activated protein kinase 12)
- Fbxw4 (F-box and WD-40 domain protein 4)
- Bak1 (BCL2-antagonist/killer 1)
- Kcns3 (potassium voltage-gated channel, delayed-rectifier, subfamily S, member 3)
- Arid3b (AT-rich interaction domain 3B)
- Rs1 (retinoschisis (X-linked, juvenile) 1 (human))
- Vps4b (vacuolar protein sorting 4B)
- Enpep (glutamyl aminopeptidase)
- C1orf210
- Rapgefl1 (Rap guanine nucleotide exchange factor (GEF)-like 1)
- Cbx7 (chromobox 7)
- Eva1a (eva-1 homolog A, regulator of programmed cell death)
- Abhd6 (abhydrolase domain containing 6)
- Podxl (podocalyxin-like)
- Galnt14 (polypeptide N-acetylgalactosaminyltransferase 14)
- Blzf1 (basic leucine zipper nuclear factor 1)
- Gdpd5 (glycerophosphodiester phosphodiesterase domain containing 5)
- Scarb1 (scavenger receptor class B, member 1)
- Vmac (vimentin-type intermediate filament associated coiled-coil protein)
- Zswim5 (zinc finger SWIM-type containing 5)
- Rad54l2 (RAD54 like 2 (S. cerevisiae))
- St8sia4 (ST8 alpha-N-acetyl-neuraminide alpha-2,8-sialyltransferase 4)
- Apoc4 (apolipoprotein C-IV)
- Cdc42se1 (CDC42 small effector 1)
- Man1b1 (mannosidase, alpha, class 1B, member 1)
- Lfng (LFNG O-fucosylpeptide 3-beta-N-acetylglucosaminyltransferase)
- Ddb2 (damage specific DNA binding protein 2)
- Pcgf6 (polycomb group ring finger 6)
- Arid3a (AT-rich interaction domain 3A)
- Sbno1 (strawberry notch 1)
- Ttc7 (tetratricopeptide repeat domain 7)
- Vps36 (vacuolar protein sorting 36)
- Scn2b (sodium channel, voltage-gated, type II, beta)
- Map2k7 (mitogen-activated protein kinase kinase 7)
- Gpc1 (glypican 1)
- Ovol1 (ovo like zinc finger 1)
- Kcnk10 (potassium channel, subfamily K, member 10)
- Suv39h1 (suppressor of variegation 3-9 1)
- Zswim6 (zinc finger SWIM-type containing 6)
- Sema4d (sema domain, immunoglobulin domain (Ig), transmembrane domain (TM) and short cytoplasmic domain, (semaphorin) 4D)
- Abhd3 (abhydrolase domain containing 3)
- Slc25a15 (solute carrier family 25 (mitochondrial carrier ornithine transporter), member 15)
- Ube2g1 (ubiquitin-conjugating enzyme E2G 1)
- Mbd1 (methyl-CpG binding domain protein 1)
- Elovl6 (ELOVL fatty acid elongase 6)
- Nr6a1 (nuclear receptor subfamily 6, group A, member 1)
- TSNARE1
- Nrm (nurim (nuclear envelope membrane protein))
- Sh3tc2 (SH3 domain and tetratricopeptide repeats 2)
- C6orf47
- Ppp4r3a (protein phosphatase 4 regulatory subunit 3A)
- Dock3 (dedicator of cyto-kinesis 3)
- Rybp (RING1 and YY1 binding protein)
- Casp2 (caspase 2)
- Eif4ebp1 (eukaryotic translation initiation factor 4E binding protein 1)
- Rfxank (regulatory factor X-associated ankyrin-containing protein)
- Dennd6a (DENN domain containing 6A)
- Siral2 (SIR2 antiphage like 2)
- Lin28b (lin-28 homolog B)
- E2f2 (E2F transcription factor 2)
- Osbpl9 (oxysterol binding protein-like 9)
- Eif1ad (eukaryotic translation initiation factor 1A domain containing)
- Cdc42bpg (CDC42 binding protein kinase gamma)
- Zfp523 (zinc finger protein 523)
- Tbc1d1 (TBC1 domain family, member 1)
- Stard13 (StAR related lipid transfer domain containing 13)
- Ccnj (cyclin J)
- Lin28a (lin-28 homolog A)
- Coro2a (coronin, actin binding protein 2A)
- Sanbr (SANT and BTB domain regulator of CSR)
- Sstr3 (somatostatin receptor 3)
- Ier2 (immediate early response 2)
- Sgpl1 (sphingosine phosphate lyase 1)
- Anpep (alanyl aminopeptidase, membrane)
- Tor2a (torsin family 2, member A)
- Pctp (phosphatidylcholine transfer protein)
- Rasl10b (RAS-like, family 10, member B)
- Map3k10 (mitogen-activated protein kinase kinase kinase 10)
- Trp53inp1 (transformation related protein 53 inducible nuclear protein 1)
- Cgn (cingulin)
- Lcor (ligand dependent nuclear receptor corepressor)
- Gtpbp2 (GTP binding protein 2)
- Samd10 (sterile alpha motif domain containing 10)
- Kctd21 (potassium channel tetramerisation domain containing 21)
- Crb2 (crumbs family member 2)
- Sertad3 (SERTA domain containing 3)
- Nlrc5 (NLR family, CARD domain containing 5)
- Syvn1 (synovial apoptosis inhibitor 1, synoviolin)
- Hnf4g (hepatocyte nuclear factor 4, gamma)
- Lrfn2 (leucine rich repeat and fibronectin type III domain containing 2)
- Tnfsf4 (tumor necrosis factor (ligand) superfamily, member 4)
- Neu1 (neuraminidase 1)
- Ptar1 (protein prenyltransferase alpha subunit repeat containing 1)
- Tnfrsf1b (tumor necrosis factor receptor superfamily, member 1b)
- Cgref1 (cell growth regulator with EF hand domain 1)
- Zbtb9 (zinc finger and BTB domain containing 9)
- Ist1 (IST1 factor associated with ESCRT-III)
- Slitrk6 (SLIT and NTRK-like family, member 6)
- Bmf (BCL2 modifying factor)
- Glb1l2 (galactosidase, beta 1-like 2)
- Ppp1r16a (protein phosphatase 1, regulatory subunit 16A)
- Mfhas1 (malignant fibrous histiocytoma amplified sequence 1)
- Recql5 (RecQ protein-like 5)
- Ppp2r5c (protein phosphatase 2, regulatory subunit B', gamma)
- Prdm1 (PR domain containing 1, with ZNF domain)
- Ptpn18 (protein tyrosine phosphatase, non-receptor type 18)
- Acer2 (alkaline ceramidase 2)
- Gjc1 (gap junction protein, gamma 1)
- Map3k11 (mitogen-activated protein kinase kinase kinase 11)
- Rabep2 (rabaptin, RAB GTPase binding effector protein 2)
- Trim71 (tripartite motif-containing 71)
- C17orf103
- TAZ
- Zfp62 (zinc finger protein 62)
- Cyp24a1 (cytochrome P450, family 24, subfamily a, polypeptide 1)
- RABL2B
- Kmt5c (lysine methyltransferase 5C)
- Msi1 (musashi RNA-binding protein 1)
- C1qtnf1 (C1q and tumor necrosis factor related protein 1)
- Zfyve1 (zinc finger, FYVE domain containing 1)
- Slc68a1 (solute carrier family 68 member 1)
- Fam131b (family with sequence similarity 131, member B)
- Spns3 (SPNS lysolipid transporter 3, sphingosine-1-phosphate (putative))
- Msrb3 (methionine sulfoxide reductase B3)
- Rhot2 (ras homolog family member T2)
- Ache (acetylcholinesterase)
- Tmed9 (transmembrane p24 trafficking protein 9)
- Lrrc8b (leucine rich repeat containing 8 family, member B)
- Dnajc14 (DnaJ heat shock protein family (Hsp40) member C14)
- Slc39a9 (solute carrier family 39 (zinc transporter), member 9)
- Npl (N-acetylneuraminate pyruvate lyase)
- Fam222b (family with sequence similarity 222, member B)
- Lrrc10b (leucine rich repeat containing 10B)
- Dis3l2 (DIS3 like 3'-5' exoribonuclease 2)
- Nup210 (nucleoporin 210)
- Ninl (ninein-like)

Score from -0.4 to -0.2 (305):
Abcc5, Acsl6, Adam9, Adamts14, Aggf1, Ajuba, Akap1, AL626787.1, Alpk3, Ankrd13b, Ankrd33b, Apc, Apmap, Arcn1, Arsi, Asb13, Asxl3, Atg4d, Atl2, Atoh8, Atp10d, Atp13a3, Atxn1l, Atxn7, AU040320,
B3galnt2, Bdh1, Brpf1, BTN2A1, Btn2a2, C11orf57, C17orf59, C7orf26, C9orf69, Ca12, Caln1, Camkv, Camsap3, Cbfb, Ccdc71l, Cd34, Cdh5, Cdr2l, Cecr2, Celsr2, Cep85, Chtf8, Cnnm1, Cops7b, Cox20,
Cramp1, Crtc1, Csnk2a1, Cyth1, Daam1, Dagla, Dazap2, Dctn1, Ddx42, Dhx33, DKFZP779J2370, Dnal4, Dpf2, Dpp9, Dtx4, Dusp6, Dvl1, E2f3, Eaf1, Ece1, Edem1, Elovl1, Elovl2, Entpd4, Esrra,
Esrrg, Ets1, Etv3, Fam135b, Fam174b, Fam53c, Fbxo10, Fbxo45, Fgfr2, Flot2, Fmr1, Foxn3, Foxq1, Gab2, GAB4, Galnt5, Galnt7, Gcnt1, Gdf11, Ggt7, Golga5, Gopc, Gpc6, Grb10, Greb1l,
Grhl1, Hapln1, Hcn3, Hddc3, Hmgb3, Hoxb3, Hycc2, Ikzf4, Il16, Il6ra, Itga7, Itga8, Itga9, Jade2, Kcna1, Kcnb1, Kcnc3, Kcnc4, Kcnh7, Kcnip3, Khnyn, KIAA0247, KIAA1522, KIAA1598, Klc2,
Klf13, Klf16, Klf3, Klhl24, Knop1, Lclat1, Lhx9, Lifr, Limd2, Lnpep, Loxl1, Lpar4, Lrp4, Lurap1l, Maf, Mamdc2, Map3k1, Mapre2, Mavs, Me2, Megf9, Mfn1, Mideas, Mlf2, Mtf1,
Mtmr3, Mtus1, Myo9a, Myt1, Nbeal2, Ncan, Nckap5l, Ncor2, Nedd9, Niban2, Nipal4, Nrg3, Numbl, Nxf1, Ogfr, Olfml2a, Orc2, Pacs2, Pafah1b1, Pan2, Parm1, Pcdh1, Pcsk7, Pde7a, Peak1,
Peli2, Pgp, Phactr3, Phc2, Phox2b, Pi4k2b, Pkp4, Plekha8, Ppm1h, Ppme1, Ppp1ca, Ppp1r16b, Ppp1r37, Prkaa2, Prrc1, Qsox2, Rab6b, Rab8b, RAD51L3-RFFL, Ralgps2, Rapgef5, Rasal2, Rassf3, Rbak, Rbm20,
Rbm24, Retreg2, Retreg3, Rffl, Rfx3, Rfx5, Rhoq, Ripor2, Rnf121, Rnf144a, Rnf217, Rora, RP11-766F14.2, Rps6ka1, Rreb1, Rufy3, Rusc2, Samd14, Sbk1, Scn4b, Scrt2, Sema4b, Sema4c, Sh3bp4, Sh3bp5l,
Shisa6, Shisal1, Sim1, Sirt7, Slc16a6, Slc25a35, Slc38a9, Slc46a3, Slc4a10, Slc4a4, Slc67a2, Slc6a17, Slc7a1, Smg5, Snx18, Snx27, Sort1, St3gal6, St6gal1, St6galnac6, Stat3, Stmn3, Sufu, Sult4a1, Sun1,
Taf9b, Tango2, Tbc1d16, Tbc1d8b, Tbx4, Tdg, Tent5a, Tet2, Tgoln2, Tjap1, Tlk2, Tmem120b, Tmem123, Tmem132e, Tmem135, Tmem161b, Tmem170b, Tmem198, Tmem25, Tmtc2, Tnfaip3, Trappc6b, Trib2, Trps1, Tsen54,
Tspan12, Txnrd1, Ube2r2, Ube2w, Ubn1, Ubr7, Ubtd1, Ulk3, Usp12, Usp2, Usp37, Usp45, Uvrag, Vps37b, Vwc2, Wars1, Wdr1, Wiz, Wnt7a, Yes1, Yod1, Ypel2, Zbtb37, Zbtb7a, Zdhhc7,
Zdhhc9, Zfp12, Zfp281, Zfp385a, Znrf3

Score weaker than -0.2, or not scored (292):
Coro2b, Zfp691, Qki, Adam17, Slc35c1, Plxna1, Brwd1, CXorf23, Rorb, Hnrnpul2, Ebf4, Megf8, Ier3ip1, Msl1, Bcl2l2, Ppp1r9b, Rimkla, Kcnh1, Ppp2ca, Mib1, Inpp5k, Fosl2, Ip6k1, Dus1l, Tacc2,
Il1rapl1, Phf20, B4galt6, Meis2, Septin11, Fam43b, Slc17a7, Btg2, ZNF395, Cdk19, KIAA1244, Vangl2, Grin2a, Serinc5, Hif1an, Atxn7l3, Ptprf, Sav1, Rit1, Ccbe1, Ankrd44, Ano6, Mmp11, Nt5dc1, Spsb4,
Dpysl4, Dpy19l1, Hnrnpr, Dnajb5, Slc24a2, Sptbn2, Taf5l, Cpeb3, Nfib, Plcg1, Cpne2, Slc25a53, Grsf1, Smg1, Gpr153, Hipk3, Fmn1, Nemp1, Hic2, Dyrk2, Cpsf6, Mlx, Mgat5, Sema4f, Nkpd1,
Brsk2, Pak3, Frmd5, Mcl1, Wipf2, Mbnl3, Fam78a, Bsn, Nup50, Nek10, Stxbp5l, Arf3, Bmpr2, Dcp1a, Rgs7bp, Socs4, Ints7, Tada2b, Ccdc85c, Myo18a, Satb2, Stc1, Asb6, Tgfbr1, Etv6,
Rab3c, C4orf19, Traf6, Tle3, Pom121, Ube2l3, Hcn4, Cacng2, Clic4, Zfp827, Sox11, Ppat, Yipf6, Rap1a, Clcc1, KIAA1467, Rest, Zfp704, Diras2, Ikzf3, Jmjd8, Adamts15, Mtus2, Uck2, Scn5a,
Scrt1, Usp38, Dicer1, Acvr1c, Mgat4a, Neo1, Elavl4, BTN3A2, Sp1, Slc7a6, Psmb5, St18, BTN3A1, Antxr2, Rnf44, Creb1, Foxd2, Cpm, Atxn3, Aifm1, Nin, Acvr2a, Rnf144b, Mknk2, Gdnf,
Slc27a4, Ankrd50, Rbm38, Tmprss2, Zfp148, Erbb4, Mef2d, Gga2, Naif1, Fat4, Abi2, Zbtb38, Bcas3, Atxn1, C2orf88, Ino80d, Gramd1b, Ptrh2, Bag4, Dvl3, C20orf112, Rbm7, Rab3d, Scube3, Avl9,
Tef, Ctdsp2, Ercc6, Oaz2, Tmem151a, Sox12, Usp46, Akt3, Hk2, Tmem229b, Las1l, Rhobtb2, Reep3, Sarm1, Htr6, Amer2, Cnnm2, Srf, Tlcd5, Epha7, Zswim4, Bpnt2, Hs3st3a1, Cacnb1, Alg6,
Kcnh3, Ccnjl, Dusp7, Srebf2, Ptpn1, Mark2, Smcr8, Nipa1, Vtcn1, Mboat2, Fbxo42, Rasgef1a, Dnajb1, Hinfp, Zfp652, Srrm3, Cdc37l1, Luzp1, Rbm18, Esyt1, Ppp5c, Adam11, Tet3, Arhgef1, Vcpip1,
C10orf54, Kcnj9, Fndc3b, Smurf1, Zbtb34, Gxylt1, Sh2b3, Cdkn2b, Baz2a, Pax9, Lpp, Arel1, Cpeb4, Phyhip, Adcy5, Adcy6, Plekhm3, Pik3c2b, Tmem168, Sel1l, Slc8a2, Dusp3, Mapk14, Thra, Gpc4,
Kcnj12, Miga1, Szrd1, Sorcs2, Homez, Ago4, M6pr, Brd4, Hmgcr, Cdk16, Fut1, Zfhx2, Asic1, Zc3h11a, Tshz2, Elac2, Dcaf10, Jmy, Mxd4, Kcnc2, Kdm7a, Tspan14, Gosr1, Ube2j1, Plagl2,
Syt7, Fut4, Zscan29, Bnip2, Map3k9, Sp9, Zcchc8, Eif5a2, Dnajc10, Svip, Sfmbt1, Naa40, Ago2, Pip4k2b, Myo6, Necab3, Kpna6
